Mismatch repair - Gloeocapsa sp. PCC 7428
KEGG pathway glp03430
Organism: Gloeocapsa sp. PCC 7428 (Prokaryotes > Bacteria > Cyanobacteriota > Gloeocapsa)
Genes are placed on KEGG's reference pathway by orthology. The organism may not use every step.
Class: Genetic Information Processing > Replication and repair

## Genes
  Glo7428_1085: DNA mismatch repair protein MutS [K03555]
  Glo7428_0365: MutS2 protein [K07456]
  Glo7428_1027: DNA mismatch repair protein MutL [K03572]
  Glo7428_1599: UvrD/REP helicase [K03657; EC 5.6.2.4]
  Glo7428_2259: ATP-dependent DNA helicase PcrA [K03657; EC 5.6.2.4]
  Glo7428_0865: Exodeoxyribonuclease VII large subunit [K03601; EC 3.1.11.6]
  Glo7428_0864: Exodeoxyribonuclease VII small subunit [K03602; EC 3.1.11.6]
  Glo7428_0007: putative exonuclease, RecJ [K07462; EC 3.1.-.-]
  Glo7428_2840: exonuclease RecJ [K07462; EC 3.1.-.-]
  Glo7428_0859: single-strand binding protein [K03111]
  Glo7428_3628: DNA polymerase III, alpha subunit [K02337; EC 2.7.7.7]
  Glo7428_1658: DNA polymerase III, beta subunit [K02338; EC 2.7.7.7]
  Glo7428_5140: DNA polymerase III, beta subunit [K02338; EC 2.7.7.7]
  Glo7428_2809: DNA polymerase III, subunits gamma and tau [K02343; EC 2.7.7.7]
  Glo7428_5141: DNA polymerase III, subunits gamma and tau [K02343; EC 2.7.7.7]
  Glo7428_1870: DNA polymerase III, delta subunit [K02340; EC 2.7.7.7]
  Glo7428_5142: DNA polymerase III, delta subunit [K02340; EC 2.7.7.7]
  Glo7428_4478: DNA polymerase III, delta prime subunit [K02341; EC 2.7.7.7]
  Glo7428_3988: DNA ligase [K01972; EC 6.5.1.2]
  Glo7428_0730: DNA adenine methylase [K06223; EC 2.1.1.72]
